Butanoate metabolism in Hydrogeniiclostridium mannosilyticum

Class: Lipid metabolism. Proteins placed by automatic annotation (unreviewed entries).

Member. Genes: DPQ25_12020 (A0A328UFR8)
  butanoate + acetyl-CoA = butanoyl-CoA + acetate [RHEA:30071]
Other members. Genes: DPQ25_08970 (A0A328UAV7)
